Organism: Aquibacillus halophilus. Proteins placed by automatic annotation (unreviewed entries).

Sub-pathway: CDP-diacylglycerol from sn-glycerol 3-phosphate
Step 3 of 3: phosphatidate cytidylyltransferase (EC 2.7.7.41). Genes: GH741_06315 (A0A6A8D944)
  a 1,2-diacyl-sn-glycero-3-phosphate + CTP + H(+) = a CDP-1,2-diacyl-sn-glycerol + diphosphate [RHEA:16229]

Pathway: CDP-diacylglycerol biosynthesis (phospholipid metabolism) in Aquibacillus halophilus.
